Lipoprotein biosynthesis (N-acyl transfer) in Kangiella profundi

Class: Protein modification. Proteins placed by automatic annotation (unreviewed entries).

Member: apolipoprotein N-acyltransferase (EC 2.3.1.269). Genes: lnt (CW740_01345, A0A2K9A254)
  N-terminal S-1,2-diacyl-sn-glyceryl-L-cysteinyl-[lipoprotein] + a glycerophospholipid = N-acyl-S-1,2-diacyl-sn-glyceryl-L-cysteinyl-[lipoprotein] + a 2-acyl-sn-glycero-3-phospholipid + H(+) [RHEA:48228]
